EMBL GEMs Streptomyces vietnamensis GIM4 0001: Methylglyoxal Metabolism
Organism: Streptomyces vietnamensis GIM4 0001
4 reactions and 10 genes.
The model file names no subsystems; reactions are grouped by the subsystem or pathway that their identifiers have in BiGG, VMH, KEGG or MetaCyc, so a group may be only a fragment of its pathway.

reaction | equation | compartment | EC | gene rule | PMID
Methylglyoxal synthase | Dihydroxyacetone phosphate → Methylglyoxal + Phosphate | cytosol | 4.2.3.3 | WP_041132899.1 (can also be spontaneous) | -
Aldose reductase (methylglyoxal) | H+ + Methylglyoxal + Nicotinamide adenine dinucleotide phosphate - reduced → Acetol + Nicotinamide adenine dinucleotide phosphate | cytosol | 1.1.1.- | WP_041128404.1 or WP_041130488.1 or WP_041131021.1 or WP_041132864.1 or WP_041134706.1 | -
Lactoylglutathione lyase | Reduced glutathione + Methylglyoxal → (R)-S-Lactoylglutathione | cytosol | 4.4.1.5 | WP_041133206.1 | -
Hydroxyacylglutathione hydrolase | H2O + (R)-S-Lactoylglutathione → Reduced glutathione + H+ + D-Lactate | cytosol | 3.1.2.6 | WP_041127451.1 or WP_041128410.1 or WP_041132981.1 | -